Glycerol degradation via glycerol kinase pathway in Duganella aquatilis

Class: Polyol metabolism. Proteins placed by automatic annotation (unreviewed entries).

Sub-pathway: sn-glycerol 3-phosphate from glycerol
Step 1 of 1: glycerol kinase (EC 2.7.1.30). Genes: glpK (GJ698_05225, A0A844D4C3)
  glycerol + ATP = sn-glycerol 3-phosphate + ADP + H(+) [RHEA:21644]
